Lipid metabolism > glycerolipid biosynthesis > diacylglycerol > phosphatidate phosphatase (LPP-epsilon)
Allium sativum, MapMan bin assignment (PLAZA 5.0)

Identifier: 5.2.2.4
Parent bin: Lipid metabolism > glycerolipid biosynthesis > diacylglycerol

Genes assigned to this bin (2):
- Asa8G05424
- Asa6G01467
